A KEGG organism pathway
Organism: Mariprofundus ferrinatatus (Prokaryotes > Bacteria > other Pseudomonadota > Mariprofundus)
Genes are placed on KEGG's reference pathway by orthology. The organism may not use every step.

Reactions:
  L-Tyrosine <=> 3-(4-Hydroxyphenyl)pyruvate. L-Tyrosine + 2-Oxoglutarate <=> 3-(4-Hydroxyphenyl)pyruvate + L-Glutamate (R00734, EC 2.6.1.1, 2.6.1.9). Catalysed by aspartate aminotransferase: Ga0123462_1580; histidinol-phosphate aminotransferase: Ga0123462_0367, Ga0123462_0571.
  5-Carboxymethyl-2-hydroxymuconate <=> 5-Carboxy-2-oxohept-3-enedioate (R04379, EC 5.3.3.10). Catalysed by 5-carboxymethyl-2-hydroxymuconate isomerase: Ga0123462_0749.
  3-(4-Hydroxyphenyl)pyruvate <=> 2-Hydroxy-3-(4-hydroxyphenyl)propenoate (R03342, EC 5.3.2.1). Catalysed by phenylpyruvate tautomerase: Ga0123462_1699.

Compounds on the reference map, across all species:
Pyruvate; Succinate; L-Tyrosine; Fumarate; Phenol; Acetoacetate; Succinate semialdehyde; 3,4-Dihydroxy-L-phenylalanine; Tyramine; Hydroquinone; Homogentisate; L-Noradrenaline; 2,5-Dihydroxybenzoate; 4-Hydroxyphenylacetate; L-Adrenaline; 4-Coumarate; Dopaquinone; 4-Maleylacetoacetate; 3,5-Diiodo-L-tyrosine; 4-Fumarylacetoacetate; 3,4-Dihydroxyphenylacetate; 3-(4-Hydroxyphenyl)pyruvate; Maleic acid; L-Dopachrome; Thyroxine; Rosmarinate; Maleylpyruvate; N-Methyltyramine; Triiodothyronine; 3-Fumarylpyruvate; 3-Iodo-L-tyrosine; 2-Oxohept-3-enedioate; 4-Chlorophenylacetate; Dopamine; 4-Hydroxyphenylacetaldehyde; (R)-3-(4-Hydroxyphenyl)lactate; 3,4-Dihydroxyphenylacetaldehyde; 3-(3,4-Dihydroxyphenyl)pyruvate; 5-Carboxy-2-oxohept-3-enedioate; 5,6-Dihydroxyindole-2-carboxylate; 5-Carboxymethyl-2-hydroxymuconate; 3-Amino-3-(4-hydroxyphenyl)propanoate; 2-Hydroxy-5-carboxymethylmuconate semialdehyde; 4-(L-Alanin-3-yl)-2-hydroxy-cis,cis-muconate 6-semialdehyde; 5-(L-Alanin-3-yl)-2-hydroxy-cis,cis-muconate 6-semialdehyde; 4-Hydroxyphenylacetyl-CoA; 2-Hydroxy-3-(4-hydroxyphenyl)propenoate; 3,4-Dihydroxyphenylethyleneglycol; 3,4-Dihydroxymandelaldehyde; 5,6-Dihydroxyindole; Indole-5,6-quinone; 3,4-Dihydroxymandelate; 3-Methoxy-4-hydroxyphenylacetaldehyde; Homovanillate; 3-Methoxy-4-hydroxyphenylglycolaldehyde; 3-Methoxy-4-hydroxymandelate; Gentisate aldehyde; 3-Methoxytyramine; L-Metanephrine; L-Normetanephrine; 3-Hydroxyphenylacetate; 3-Methoxy-4-hydroxyphenylethyleneglycol; 4-Hydroxyphenylacetylglutamic acid; p-Hydroxyphenylacetylglycine; 2-Hydroxyhepta-2,4-dienedioate; 2-Carboxy-2,3-dihydro-5,6-dihydroxyindole; 4-Hydroxyphenylethanol; Salidroside; Stizolobate; Stizolobinate; Hordenine; 2,4-Dihydroxyhept-2-enedioate; 3,4-Dihydroxyphenylpropanoate; Cysteinyldopa; Phaeomelanin; Eumelanin; 5,6-Indolequinone-2-carboxylic acid; (R)-3-(3,4-Dihydroxyphenyl)lactate; Atromentin

This pathway is Tyrosine metabolism - Mariprofundus ferrinatatus.
KEGG pathway mfn00350
Class: Metabolism > Amino acid metabolism

Related pathways:
  Citrate cycle (TCA cycle); Phenylalanine metabolism; Phenylalanine, tyrosine and tryptophan biosynthesis; Pyruvate metabolism; Butanoate metabolism
